Pathway: Sulfur metabolism - Candidatus Thiodictyon syntrophicum
KEGG pathway tsy00920
Organism: Candidatus Thiodictyon syntrophicum (Prokaryotes > Bacteria > other Gammaproteobacteria > Thiodictyon)
Derived from the reference map by orthology, which does not show that the pathway is active here.
Only part of this genome's gene assignments is listed here.
Class: Metabolism > Energy metabolism

[Assimilatory sulfate reduction, sulfate => H2S (module M00176, complete in this genome)]
(1) Sulfate <=> Adenylyl sulfate. ATP + Sulfate <=> Diphosphate + Adenylyl sulfate (R00529, EC 2.7.7.4). Catalysed by bifunctional enzyme CysN/CysC: THSYN_31870; sulfate adenylyltransferase subunit 2: THSYN_31875; sulfate adenylyltransferase: THSYN_16390.
(2) Adenylyl sulfate => 3'-Phosphoadenylyl sulfate. ATP + Adenylyl sulfate <=> ADP + 3'-Phosphoadenylyl sulfate (R00509, EC 2.7.1.25). Catalysed by bifunctional enzyme CysN/CysC: THSYN_31870.
(3) 3'-Phosphoadenylyl sulfate => Sulfite. Thioredoxin + 3'-Phosphoadenylyl sulfate <=> Thioredoxin disulfide + Sulfite + Adenosine 3',5'-bisphosphate (R02021, EC 1.8.4.8). Catalysed by phosphoadenosine phosphosulfate reductase: THSYN_27670.
(4) Sulfite <=> Hydrogen sulfide. Hydrogen sulfide + 3 NADP+ + 3 H2O <=> Sulfite + 3 NADPH + 3 H+ (R00858, EC 1.8.1.2). Catalysed by sulfite reductase (NADPH) flavoprotein alpha-component: THSYN_27660; sulfite reductase (NADPH) hemoprotein beta-component: THSYN_27665.

[Cysteine biosynthesis, serine => cysteine (module M00021, complete in this genome)]
(1) L-Serine => O-Acetyl-L-serine. L-Serine + Acetyl-CoA <=> O-Acetyl-L-serine + CoA (R00586, EC 2.3.1.30). Catalysed by serine O-acetyltransferase: THSYN_10710, THSYN_26400.
(2) O-Acetyl-L-serine + Hydrogen sulfide => L-Cysteine. O-Acetyl-L-serine + Hydrogen sulfide <=> L-Cysteine + Acetate (R00897, EC 2.5.1.47). Catalysed by cysteine synthase: THSYN_04225.

[Dissimilatory sulfate reduction, sulfate => H2S (module M00596, partly present)]
(1) Sulfate <=> Adenylyl sulfate. Reaction R00529 (THSYN_31870, THSYN_31875, THSYN_16390), as in step 1 of module M00176.
(2) Adenylyl sulfate <=> Sulfite. AMP + Sulfite + FAD <=> Adenylyl sulfate + FADH2 (R08553, EC 1.8.99.2). Catalysed by adenylylsulfate reductase, subunit A: THSYN_16400; adenylylsulfate reductase, subunit B: THSYN_16395.
(3) Sulfite <=> Protein-trisulfide. Protein-trisulfide + NAD+ + 3 H2O <=> Protein dithiol + Sulfite + NADH + H+ (R00861, EC 1.8.1.22). Catalysed by dissimilatory sulfite reductase alpha subunit: THSYN_22545; dissimilatory sulfite reductase beta subunit: THSYN_22540.
(4) Protein-trisulfide <=> Hydrogen sulfide. Hydrogen sulfide + Protein dithiol + 2 p-Benzoquinone <=> Protein-trisulfide + 2 Hydroquinone (R13227, EC 1.8.5.10). Catalysed by [DsrC]-trisulfide reductase subunit M: THSYN_22515; [DsrC]-trisulfide reductase subunit K: THSYN_22510.

[Dimethylsulfoniopropionate (DMSP) degradation, demethylation pathway, DMSP => methanethiol (module M00990, partly present)]
(1) S,S-Dimethyl-beta-propiothetin => 3-(Methylthio)propanoate. Reaction R10333.
(2) 3-(Methylthio)propanoate => 3-(Methylthio)propanoyl-CoA. ATP + 3-(Methylthio)propanoate + CoA <=> AMP + Diphosphate + 3-(Methylthio)propanoyl-CoA (R10820, EC 6.2.1.44). Catalysed by 3-(methylthio)propionyl---CoA ligase: THSYN_06245.
(3) 3-(Methylthio)propanoyl-CoA => 3-(Methylthio)acryloyl-CoA. 3-(Methylthio)propanoyl-CoA + Acceptor <=> 3-(Methylthio)acryloyl-CoA + Reduced acceptor (R11130, EC 1.3.99.41). Catalysed by 3-(methylsulfanyl)propanoyl-CoA dehydrogenase: THSYN_06230.
(4) 3-(Methylthio)acryloyl-CoA => Methanethiol + Acetaldehyde. Reaction R10936.

[Further reactions]
- Thiosulfate => Sulfate. Thiosulfate + 5 H2O + 8 Ferricytochrome c <=> 2 Sulfate + 8 Ferrocytochrome c + 10 H+ (R10151). Catalysed by sulfur-oxidizing protein SoxZ: THSYN_09005, THSYN_32755.
- O-Succinyl-L-homoserine + Hydrogen sulfide => Succinate + L-Homocysteine. O-Succinyl-L-homoserine + Hydrogen sulfide <=> L-Homocysteine + Succinate (R01288, EC 2.5.1.48). Catalysed by cystathionine gamma-synthase: THSYN_04235.
- Hydrogen sulfide => Polysulfide. n Hydrogen sulfide + n Quinone <=> Polysulfide + n Hydroquinone (R10152, EC 1.8.5.4). Catalysed by sulfide:quinone oxidoreductase: THSYN_04215, THSYN_09305, THSYN_32215.
- Sulfite => Sulfate. Sulfite + Quinone + H2O <=> Sulfate + Hydroquinone (R11487, EC 1.8.5.6). Catalysed by sulfite dehydrogenase (quinone) subunit SoeA: THSYN_16385.
- L-Homoserine => O-Succinyl-L-homoserine. Succinyl-CoA + L-Homoserine <=> CoA + O-Succinyl-L-homoserine (R01777, EC 2.3.1.46). Catalysed by homoserine O-succinyltransferase/O-acetyltransferase: THSYN_12805.
- Trithionate + HO- + NAD+ + 2 H2O <=> 3 HSO3- + NADH + H+ (R00295, EC 1.8.1.22). Catalysed by dissimilatory sulfite reductase alpha subunit: THSYN_22545; dissimilatory sulfite reductase beta subunit: THSYN_22540.

[Other genes on the map]
- THSYN_05035: sulfate ABC transporter ATP-binding protein [K02045; EC 7.3.2.3]
- THSYN_05020: ABC transporter permease [K23163]

[Modules complete in this genome]
- Cysteine biosynthesis, serine => cysteine (M00021)
- Assimilatory sulfate reduction, sulfate => H2S (M00176)
